# External stimuli response > salinity > SOS (Salt Overly Sensitive) signalling pathway > SOS3-SOS2 signalling > calcium-dependent regulatory protein (SCaBP8/CBL10)

Organism: Erigeron canadensis
Source: MapMan bin assignment (PLAZA 5.0)

Genes assigned to this bin (2):
- ECA248G2904
- ECA240G1967

Identifier: 26.6.1.1.3
Parent bin: External stimuli response > salinity > SOS (Salt Overly Sensitive) signalling pathway > SOS3-SOS2 signalling
